Unassigned in Clostridium sp 7 2 43FAA
Subsystem of AGORA2 Clostridium sp 7 2 43FAA, a genome-scale metabolic model of Clostridium sp 7 2 43FAA, version 2.01. It holds 3 reactions and 4 genes.

reaction | equation | compartment | EC | gene rule | PMID
r0339: ATP:(R)-Glycerate 3-Phosphotransferase Ec:2.7.1.31 | ATP + D-glycerate => 3-Phospho-D-glycerate + ADP + H+ | cytosol | 2.7.1.31 | 457396.3.peg.2211 or 457396.3.peg.2415 or 457396.3.peg.638 | -
r0422: Isocitrate:NADP+ Oxidoreductase (Decarboxylating) Ec:1.1.1.42 | Isocitrate + NADP+ <=> oxalatosuccinate(3-) + H+ + NADPH | cytosol | 1.1.1.42 | 457396.3.peg.780 | -
r0082: Oxalosuccinate:NADP+ Oxidoreductase (Decarboxylating) Ec:1.1.1.42 | oxalatosuccinate(3-) + H+ => 2-Oxoglutarate + CO2 | cytosol | 1.1.1.42 | 457396.3.peg.780 | -